Organism: Parvibium lacunae. Proteins placed by automatic annotation (unreviewed entries).

Other members. Genes: DU000_06470 (A0A368L4Q0)

Pathway: nitrate reduction (assimilation) (nitrogen metabolism) in Parvibium lacunae.
